Organism: Setaria viridis
Source: PlantRegMap
Method: promoter motif matches that lie in conserved elements or pass the FunTFBS conservation filter

Targets with a functional binding site (FunTFBS) (10):
Sevir.8G007600, Sevir.7G277400, Sevir.9G550300, Sevir.8G257600, Sevir.3G101200, Sevir.2G225400, Sevir.5G345200, Sevir.5G266200, Sevir.3G068800, Sevir.3G229100

Targets with a motif in a conserved element (57):
Sevir.3G232400, Sevir.3G157000, Sevir.3G070700, Sevir.1G331600, Sevir.4G264700, Sevir.2G420900, Sevir.1G023100, Sevir.9G107800, Sevir.5G201900, Sevir.6G096100, Sevir.9G464300, Sevir.9G120700, Sevir.9G123500, Sevir.6G170900, Sevir.1G214900, Sevir.5G034900, Sevir.5G391700, Sevir.2G175400, Sevir.9G081600, Sevir.1G380800, Sevir.5G315500, Sevir.5G372400, Sevir.5G183200, Sevir.2G026700, Sevir.4G046300,
Sevir.3G289600, Sevir.5G048400, Sevir.6G137100, Sevir.8G164700, Sevir.5G376200, Sevir.1G068700, Sevir.5G346300, Sevir.1G308900, Sevir.3G097700, Sevir.5G106500, Sevir.3G016900, Sevir.9G053200, Sevir.5G287400, Sevir.5G247600, Sevir.2G158500, Sevir.4G057400, Sevir.3G280100, Sevir.6G053300, Sevir.5G088600, Sevir.9G208200, Sevir.9G565800, Sevir.9G120800, Sevir.7G282900, Sevir.6G230000, Sevir.5G251600,
Sevir.6G201900, Sevir.9G265900, Sevir.7G229100, Sevir.5G054100, Sevir.5G467700, Sevir.5G392700, Sevir.9G066100

Regulon: Sevir.9G163500 targets
